Ligand: GDF7
Organism: Canis lupus familiaris

Receptors in cell-cell communication lists:
1. ACVR2A: listed by ConnectomeDB2025; inferred from the human pair; PMID 16049014, 21702718
2. ACVR2B: listed by ConnectomeDB2025; inferred from the human pair; PMID 21702718
3. BMPR1A: listed by ConnectomeDB2025; inferred from the human pair; PMID 16049014, 21702718
4. BMPR1B: listed by ConnectomeDB2025; inferred from the human pair; PMID 16049014, 21702718
5. BMPR2: listed by ConnectomeDB2025; inferred from the human pair; PMID 16049014, 21702718